Heme O biosynthesis in Ruegeria conchae

Class: Porphyrin-containing compound metabolism. Proteins placed by automatic annotation (unreviewed entries).

Sub-pathway: heme O from protoheme
Step 1 of 1: heme o synthase (EC 2.5.1.141). Genes: ctaB (CLV75_1416, A0A497ZW18)
  heme b + (2E,6E)-farnesyl diphosphate + H2O = Fe(II)-heme o + diphosphate [RHEA:28070]
